Organism: Sphingomonas guangdongensis. Proteins placed by automatic annotation (unreviewed entries).

Sub-pathway: D-glyceraldehyde 3-phosphate and glycerone phosphate from D-glucose
Step 2 of 4: glucose-6-phosphate isomerase (EC 5.3.1.9). Genes: pgi (SAMN06297144_1304, A0A285QGH0)
  alpha-D-glucose 6-phosphate = beta-D-fructose 6-phosphate [RHEA:11816]

Sub-pathway: D-glyceraldehyde 3-phosphate from glycerone phosphate
Step 1 of 1: triose-phosphate isomerase (EC 5.3.1.1). Genes: tpiA (SAMN06297144_2159, A0A285R054)
  D-glyceraldehyde 3-phosphate = dihydroxyacetone phosphate [RHEA:18585]

Sub-pathway: pyruvate from D-glyceraldehyde 3-phosphate
Step 2 of 5: phosphoglycerate kinase (EC 2.7.2.3). Genes: pgk (SAMN06297144_2919, A0A285R5Z7)
  (2R)-3-phosphoglycerate + ATP = (2R)-3-phospho-glyceroyl phosphate + ADP [RHEA:14801]
Step 3 of 5: phosphoglycerate mutase (2,3-diphosphoglycerate-dependent) (EC 5.4.2.11); phosphoglycerate mutase (2,3-diphosphoglycerate-independent) (EC 5.4.2.12). Genes: gpmA (SAMN06297144_1787, A0A285QZ92)
  (2R)-2-phosphoglycerate = (2R)-3-phosphoglycerate [RHEA:15901]
Step 4 of 5: phosphopyruvate hydratase (EC 4.2.1.11). Genes: eno (SAMN06297144_2697, A0A285R090)
  (2R)-2-phosphoglycerate = phosphoenolpyruvate + H2O [RHEA:10164]
Step 5 of 5: pyruvate kinase (EC 2.7.1.40). Genes: SAMN06297144_1793 (A0A285QXI9)
  pyruvate + ATP = phosphoenolpyruvate + ADP + H(+) [RHEA:18157]

Not placed at a step:
Other members. Genes: SAMN06297144_2924 (A0A285R622)

Pathway: glycolysis (carbohydrate degradation) in Sphingomonas guangdongensis.
